protein N-glycosylation initial phase (eukaryotic)

Organism: Malus domestica
Source: MdomesticaCyc enzyme list, placed on PMN pathways by enzyme name (computationally predicted pathway/genome database)

Identifier: MANNOSYL-CHITO-DOLICHOL-BIOSYNTHESIS
Synonyms: mannosyl-chito-dolichol biosynthesis; eukaryotic N-linked glycosylation initial steps; dolichyl-diphosphooligosaccharide biosynthesis and attachment
Pathway class: Oligosaccharide Biosynthesis; Protein Glycosylation
Linked pathways: Glc3Man9(GlcNAc)2-[protein] -> protein N-glycosylation (yeast) processing in the ER; UDP-α-D-glucose -> UDP-α-D-glucose biosynthesis I; GDP-α-D-mannose -> GDP-mannose biosynthesis; a dolichyl phosphate -> dolichol and dolichyl phosphate biosynthesis
Evidence in the reference record: experimental
References: PMID 11278778, 10336995, 9878760, 16100113, 15615718, 8472892, 3896128

Summary (from the reference record of this pathway):
General Information: Eukaryotes synthesize asparagine-linked glycans using the lipid-linked precursor, dolichyl-diphosphooligosaccharide. Animals, plants, most fungi, Dictyostelium discoideum (slime mold), and Euglena gracilis use this tetradecasaccharide (14-sugar) precursor, although other protists glycosylate the precursor differently [PMID 15665075, 6088086]. The pathway for N-glycosylation is highly conserved. There is sequence similarity between some of the eukaryotic glycosyltransferases and bacterial transferases involved in murein and lipopolysaccharide biosynthesis. In addition, an N-linked protein glycosylation pathway similar to eukaryotes is found in the archaea (reviewed in [PMID 9878760]). The biosynthetic pathway for this lipid-linked precursor begins with the phosphorylation of dolichol, followed by stepwise addition of sugar residues to form the product dolichyl-diphosphooligosaccharide. This pathway is of particular interest in humans, because defects in the glycosyltransferases involved lead to congenital disorders of glycosylation. The genetic analysis of this pathway in a model organism, the budding yeast Saccharomyces cerevisiae, has helped to elucidate the molecular basis of these disorders (reviewed in [PMID 11306275]). Note that in plants, little information is known concerning the biosynthesis of dolichols [PMID 15336563]. Dolichyl phosphate is the essential carrier lipid for glycosyl residues. Each of the glycosyl residues is added by a specific glycosyltransferase, although not all have been defined [PMID 10517826]. Reactions in this pathway without defined or putative enzymes are indicated as hypothetical. The substrate specificity of these enzymes results in a highly ordered assembly of glycosyl residues [PMID 10336995]. Very little information regarding this pathway is available for the species Arabidopsis thaliana.

Steps:
1. a dolichyl phosphate + UDP-N-acetyl-α-D-glucosamine => N-acetyl-α-D-glucosaminyl-diphosphodolichol + UMP (EC 2.7.8.15; 2.7.8.15-RXN)
   no enzyme is linked to this step in the database
2. N-acetyl-α-D-glucosaminyl-diphosphodolichol + UDP-N-acetyl-α-D-glucosamine => N-acetyl-β-D-glucosaminyl-(1→4)-N-acetyl-α-D-glucosaminyl-diphosphodolichol + H+ + UDP (EC 2.4.1.141; 2.4.1.141-RXN)
   enzyme: N-acetylglucosaminyldiphosphodolichol N-acetylglucosaminyltransferase, encoded by MD04G1208300, MD15G1188200
3. N-acetyl-β-D-glucosaminyl-(1→4)-N-acetyl-α-D-glucosaminyl-diphosphodolichol + GDP-α-D-mannose => β-D-Man-(1→4)-β-D-GlcNAc-(1→4)-α-D-GlcNAc-diphosphodolichol + H+ + GDP (EC 2.4.1.142; 2.4.1.142-RXN)
   enzyme: chitobiosyldiphosphodolichol beta-mannosyltransferase, encoded by MD05G1209100, MD10G1195500
4. β-D-Man-(1→4)-β-D-GlcNAc-(1→4)-α-D-GlcNAc-diphosphodolichol + GDP-α-D-mannose => α-D-Man-(1→3)-β-D-Man-(1→4)-β-D-GlcNAc-(1→4)-α-D-GlcNAc-diphosphodolichol + H+ + GDP (EC 2.4.1.132; RXN-5462)
   enzyme: GDP-Man:Man1GlcNAc2-PP-dolichol alpha-1,3-mannosyltransferase, encoded by MD03G1178900, MD11G1264500, MD00G1077500, MD00G1077900
5. α-D-Man-(1→3)-β-D-Man-(1→4)-β-D-GlcNAc-(1→4)-α-D-GlcNAc-diphosphodolichol + GDP-α-D-mannose => α-D-Man-(1→3)-[α-D-Man-(1→6)]-α-D-Man-(1→4)-β-D-GlcNAc-(1→4)-α-D-GlcNAc-diphosphodolichol + H+ + GDP (EC 2.4.1.257; RXN-5463)
   enzyme: GDP-Man:Man2GlcNAc2-PP-dolichol alpha-1,6-mannosyltransferase, encoded by MD03G1178900, MD11G1264500, MD00G1077500, MD00G1077900
6. α-D-Man-(1→3)-[α-D-Man-(1→6)]-α-D-Man-(1→4)-β-D-GlcNAc-(1→4)-α-D-GlcNAc-diphosphodolichol + 2 GDP-α-D-mannose => α-D-Man-(1→2)-α-D-Man-(1→2)-α-D-Man-(1→3)-[α-D-Man-(1→6)]-β-D-Man-(1→4)-β-D-GlcNAc-(1→4)-α-D-GlcNAc-diphosphodolichol + 2 GDP + 2 H+ (EC 2.4.1.131; RXN-5464)
   enzyme: DP-Man:Man3GlcNAc2-PP-dolichol alpha-1,2-mannosyltransferase, encoded by MD01G1154800, MD02G1220900, MD07G1223900, MD13G1267900
7. α-D-Man-(1→2)-α-D-Man-(1→2)-α-D-Man-(1→3)-[α-D-Man-(1→6)]-β-D-Man-(1→4)-β-D-GlcNAc-(1→4)-α-D-GlcNAc-diphosphodolichol [in] => α-D-Man-(1→2)-α-D-Man-(1→2)-α-D-Man-(1→3)-[α-D-Man-(1→6)]-β-D-Man-(1→4)-β-D-GlcNAc-(1→4)-α-D-GlcNAc-diphosphodolichol [out] (RXN-16592)
   no enzyme is linked to this step in the database
8. GDP-α-D-mannose + a dolichyl phosphate => a dolichyl β-D-mannosyl phosphate + GDP (EC 2.4.1.83; 2.4.1.83-RXN)
   no enzyme is linked to this step in the database
9. a dolichyl β-D-mannosyl phosphate [in] => a dolichyl β-D-mannosyl phosphate [out] (RXN-16594)
   no enzyme is linked to this step in the database
10. α-D-Man-(1→2)-α-D-Man-(1→2)-α-D-Man-(1→3)-[α-D-Man-(1→6)]-β-D-Man-(1→4)-β-D-GlcNAc-(1→4)-α-D-GlcNAc-diphosphodolichol + a dolichyl β-D-mannosyl phosphate => α-D-Man-(1→2)-α-D-Man-(1→2)-α-D-Man-(1→3)-[α-D-Man-(1→3)-α-D-Man-(1→6)]-β-D-Man-(1→4)-β-D-GlcNAc-(1→4)-α-D-GlcNAc-diphosphodolichol + a dolichyl phosphate + H+ (EC 2.4.1.258; RXN-5466)
   enzyme: dolichyl-P-Man:Man5GlcNAc2-PP-dolichol alpha-1,3-mannosyltransferase, encoded by MD03G1285100, MD03G1285200, MD11G1304600
   follows step 7
11. α-D-Man-(1→2)-α-D-Man-(1→2)-α-D-Man-(1→3)-[α-D-Man-(1→3)-α-D-Man-(1→6)]-β-D-Man-(1→4)-β-D-GlcNAc-(1→4)-α-D-GlcNAc-diphosphodolichol + a dolichyl β-D-mannosyl phosphate => α-D-Man-(1→2)-α-D-Man-(1→2)-α-D-Man-(1→3)-[α-D-Man-(1→2)-α-D-Man-(1→3)-α-D-Man-(1→6)]-β-D-Man-(1→4)-β-D-GlcNAc-(1→4)-α-D-GlcNAc-diphosphodolichol + a dolichyl phosphate + H+ (EC 2.4.1.259; RXN-5467)
   enzyme: (mannosyl)6-(N-acetylglucosaminyl)2-diphosphodolichol:dolichyl beta-D-mannosyl phosphate mannosyl transferase, encoded by MD03G1241900, MD11G1261800, MD16G1262500
12. α-D-Man-(1→2)-α-D-Man-(1→2)-α-D-Man-(1→3)-[α-D-Man-(1→2)-α-D-Man-(1→3)-α-D-Man-(1→6)]-β-D-Man-(1→4)-β-D-GlcNAc-(1→4)-α-D-GlcNAc-diphosphodolichol + a dolichyl β-D-mannosyl phosphate => α-D-Man-a-(1→2)-α-D-Man-(1→2)-α-D-Man-(1→3)-[α-D-Man-(1→2)-α-D-Man-(1→3)-[α-D-Man-(1→6)]-α-D-Man-(1→6)]-β-D-Man-(1→4)-β-D-GlcNAc-(1→4)-α-D-GlcNAc-diphosphodolichol + a dolichyl phosphate + H+ (EC 2.4.1.260; RXN-5468)
   enzyme: dolichyl-P-Man:Man7GlcNAc2-PP-dolichol alpha-1,6-mannosyltransferase, encoded by MD07G1098100, MD13G1260800
13. α-D-Man-a-(1→2)-α-D-Man-(1→2)-α-D-Man-(1→3)-[α-D-Man-(1→2)-α-D-Man-(1→3)-[α-D-Man-(1→6)]-α-D-Man-(1→6)]-β-D-Man-(1→4)-β-D-GlcNAc-(1→4)-α-D-GlcNAc-diphosphodolichol + a dolichyl β-D-mannosyl phosphate => α-D-Man-(1→2)-α-D-Man-(1→2)-α-D-Man-(1→3)-[α-D-Man-(1→2)-α-D-Man-(1→3)-[α-D-Man-(1→2)-α-D-Man-(1→6)]-α-D-Man-(1→6)]-β-D-Man-(1→4)-β-D-GlcNAc-(1→4)-α-D-GlcNAc-diphosphodolichol + a dolichyl phosphate + H+ (EC 2.4.1.261; RXN-5469)
   enzyme: (mannosyl)8-(N-acetylglucosaminyl)2-diphosphodolichol:dolichyl beta-D-mannosyl phosphate mannosyl transferase, encoded by MD03G1241900, MD11G1261800, MD16G1262500
14. a dolichyl phosphate + UDP-α-D-glucose => a dolichyl β-D-glucosyl phosphate + UDP (EC 2.4.1.117; 2.4.1.117-RXN)
   enzyme: UDP-glucose:dolichyl-phosphate glucosyltransferase, encoded by MD01G1133900, MD07G1198100
15. a dolichyl β-D-glucosyl phosphate [in] => a dolichyl β-D-glucosyl phosphate [out] (RXN-16593)
   no enzyme is linked to this step in the database
16. α-D-Man-(1→2)-α-D-Man-(1→2)-α-D-Man-(1→3)-[α-D-Man-(1→2)-α-D-Man-(1→3)-[α-D-Man-(1→2)-α-D-Man-(1→6)]-α-D-Man-(1→6)]-β-D-Man-(1→4)-β-D-GlcNAc-(1→4)-α-D-GlcNAc-diphosphodolichol + a dolichyl β-D-glucosyl phosphate => α-D-Glc-(1→3)-α-D-Man-(1→2)-α-D-Man-(1→2)-α-D-Man-(1→3)-[α-D-Man-(1→2)-α-D-Man-(1→3)-[α-D-Man-(1→2)-α-D-Man-(1→6)]-α-D-Man-(1→6)]-β-D-Man-(1→4)-β-D-GlcNAc-(1→4)-α-D-GlcNAc-diphosphodolichol + a dolichyl phosphate + H+ (EC 2.4.1.267; RXN-5470)
   enzyme: (mannosyl)9-(N-acetylglucosaminyl)2-diphosphodolichol glucosyltransferase, encoded by MD15G1418600
   follows step 13
17. α-D-Glc-(1→3)-α-D-Man-(1→2)-α-D-Man-(1→2)-α-D-Man-(1→3)-[α-D-Man-(1→2)-α-D-Man-(1→3)-[α-D-Man-(1→2)-α-D-Man-(1→6)]-α-D-Man-(1→6)]-β-D-Man-(1→4)-β-D-GlcNAc-(1→4)-α-D-GlcNAc-diphosphodolichol + a dolichyl β-D-glucosyl phosphate => α-D-Glc-(1→3)-α-D-Glc-(1→3)-α-D-Man-(1→2)-α-D-Man-(1→2)-α-D-Man-(1→3)-[α-D-Man-(1→2)-α-D-Man-(1→3)-[α-D-Man-(1→2)-α-D-Man-(1→6)]-α-D-Man-(1→6)]-β-D-Man-(1→4)-β-D-GlcNAc-(1→4)-α-D-GlcNAc-diphosphodolichol + a dolichyl phosphate + H+ (EC 2.4.1.265; RXN-5471)
   no enzyme is linked to this step in the database
18. α-D-Glc-(1→3)-α-D-Glc-(1→3)-α-D-Man-(1→2)-α-D-Man-(1→2)-α-D-Man-(1→3)-[α-D-Man-(1→2)-α-D-Man-(1→3)-[α-D-Man-(1→2)-α-D-Man-(1→6)]-α-D-Man-(1→6)]-β-D-Man-(1→4)-β-D-GlcNAc-(1→4)-α-D-GlcNAc-diphosphodolichol + a dolichyl β-D-glucosyl phosphate => α-D-Glc-(1→2)-α-D-Glc-(1→3)-α-D-Glc-(1→3)-α-D-Man-(1→2)-α-D-Man-(1→2)-α-D-Man-(1→3)-[α-D-Man-(1→2)-α-D-Man-(1→3)-[α-D-Man-(1→2)-α-D-Man-(1→6)]-α-D-Man-(1→6)]-β-D-Man-(1→4)-β-D-GlcNAc-(1→4)-α-D-GlcNAc-diphosphodolichol + a dolichyl phosphate + H+ (EC 2.4.1.256; RXN-5472)
   enzyme: dolichyl-P-Glc:Glc2Man9GlcNAc2-PP-dolichol alpha-1,2-glucosyltransferase, encoded by MD04G1127500, MD12G1140900
19. α-D-Glc-(1→2)-α-D-Glc-(1→3)-α-D-Glc-(1→3)-α-D-Man-(1→2)-α-D-Man-(1→2)-α-D-Man-(1→3)-[α-D-Man-(1→2)-α-D-Man-(1→3)-[α-D-Man-(1→2)-α-D-Man-(1→6)]-α-D-Man-(1→6)]-β-D-Man-(1→4)-β-D-GlcNAc-(1→4)-α-D-GlcNAc-diphosphodolichol + a [protein]-L-asparagine => a dolichyl diphosphate + Glc3Man9(GlcNAc)2-[protein] [in] + H+ [in] (EC 2.4.99.18; 2.4.1.119-RXN)
   no enzyme is linked to this step in the database

Genes (25): MD04G1208300, MD15G1188200, MD05G1209100, MD10G1195500, MD03G1178900, MD11G1264500, MD00G1077500, MD00G1077900, MD01G1154800, MD02G1220900, MD07G1223900, MD13G1267900, MD03G1285100, MD03G1285200, MD11G1304600, MD03G1241900, MD11G1261800, MD16G1262500, MD07G1098100, MD13G1260800, MD01G1133900, MD07G1198100, MD15G1418600, MD04G1127500, MD12G1140900
